A KEGG organism pathway
Organism: Ruania halotolerans (Prokaryotes > Bacteria > Actinomycetota > Ruania)
The steps and any description are KEGG's general ones. This genome's genes are matched to them by orthology.

Genes:
- LQF10_10230: N-acetylmuramoyl-L-alanine amidase [K01448; EC 3.5.1.28]
- LQF10_00475: peptidylprolyl isomerase [K03767; EC 5.2.1.8]

Name of this pathway: Cationic antimicrobial peptide (CAMP) resistance - Ruania halotolerans
KEGG pathway rhal01503
Class: Human Diseases > Drug resistance: antimicrobial
